Organism: Romboutsia maritimum. Proteins placed by automatic annotation (unreviewed entries).

Sub-pathway: 2-hydroxy-3-oxobutyl phosphate from D-ribulose 5-phosphate
Step 1 of 1: 3,4-dihydroxy-2-butanone-4-phosphate synthase (EC 4.1.99.12); GTP cyclohydrolase II (EC 3.5.4.25). Genes: ribBA (CHF27_006395, A0A371ITG6)
  D-ribulose 5-phosphate = (2S)-2-hydroxy-3-oxobutyl phosphate + formate + H(+) [RHEA:18457]
  GTP + 4 H2O = 2,5-diamino-6-hydroxy-4-(5-phosphoribosylamino)-pyrimidine + formate + 2 phosphate + 3 H(+) [RHEA:23704]

Sub-pathway: 5-amino-6-(D-ribitylamino)uracil from GTP
Step 2 of 4: diaminohydroxyphosphoribosylaminopyrimidine deaminase (EC 3.5.4.26); 5-amino-6-(5-phosphoribosylamino)uracil reductase (EC 1.1.1.193). Genes: ribD (CHF27_006385, A0A371ITK7)
  2,5-diamino-6-hydroxy-4-(5-phosphoribosylamino)-pyrimidine + H2O + H(+) = 5-amino-6-(5-phospho-D-ribosylamino)uracil + NH4(+) [RHEA:21868]
  5-amino-6-(5-phospho-D-ribitylamino)uracil + NADP(+) = 5-amino-6-(5-phospho-D-ribosylamino)uracil + NADPH + H(+) [RHEA:17845]

Sub-pathway: riboflavin from 2-hydroxy-3-oxobutyl phosphate and 5-amino-6-(D-ribitylamino)uracil
Step 1 of 2: 6,7-dimethyl-8-ribityllumazine synthase (EC 2.5.1.78). Genes: ribH (CHF27_006400, A0A371ITE7)
  (2S)-2-hydroxy-3-oxobutyl phosphate + 5-amino-6-(D-ribitylamino)uracil = 6,7-dimethyl-8-(1-D-ribityl)lumazine + phosphate + 2 H2O + H(+) [RHEA:26152]

Pathway: riboflavin biosynthesis (cofactor biosynthesis) in Romboutsia maritimum.
